Organism: Jhaorihella thermophila. Proteins placed by automatic annotation (unreviewed entries).

Member: 3-hydroxyisobutyrate dehydrogenase (EC 1.1.1.31). Genes: SAMN05421751_10970 (A0A1H5WXE4)
  3-hydroxy-2-methylpropanoate + NAD(+) = 2-methyl-3-oxopropanoate + NADH + H(+) [RHEA:17681]

Pathway: L-valine degradation (amino-acid degradation) in Jhaorihella thermophila.
